7-cyano-7-deazaguanine biosynthesis in Streptomyces ferrugineus

Class: Purine metabolism. Proteins placed by automatic annotation (unreviewed entries).

Member: 6-carboxytetrahydropterin synthase (EC 4.1.2.50). Genes: IM697_29460 (A0A7M2SD57)
  7,8-dihydroneopterin 3'-triphosphate + H2O = 6-carboxy-5,6,7,8-tetrahydropterin + triphosphate + acetaldehyde + 2 H(+) [RHEA:27966]
